UDP-alpha-D-glucuronate biosynthesis in Marinobacter nauticus

Class: Nucleotide-sugar biosynthesis. Proteins placed by automatic annotation (unreviewed entries).

Sub-pathway: UDP-alpha-D-glucuronate from UDP-alpha-D-glucose
Step 1 of 1: UDP-glucose 6-dehydrogenase (EC 1.1.1.22). Genes: BEE62_11445 (A0A1M2UZ63)
  UDP-alpha-D-glucose + 2 NAD(+) + H2O = UDP-alpha-D-glucuronate + 2 NADH + 3 H(+) [RHEA:23596]
